EMBL GEMs Chryseobacterium bovis DSM 19482: 4 hydroxyphenylacetate catabolism
Organism: Chryseobacterium bovis DSM 19482
5 reactions and 2 genes.
The model file names no subsystems; reactions are grouped by the subsystem or pathway that their identifiers have in BiGG, VMH, KEGG or MetaCyc, so a group may be only a fragment of its pathway.

1. 4 hydroxyphenylacetate 3 monooxygenase FADH2, EC 1.14.14.9
   Flavin adenine dinucleotide reduced + O2 + 4-Hydroxyphenylacetate → Flavin adenine dinucleotide oxidized + H2O + 3-4-Dihydroxyphenylacetate  (cytosol)

2. 3 4 dihydroxyphenylacetate 2 3 dioxygenase, EC 1.13.11.15
   O2 + 3-4-Dihydroxyphenylacetate → H+ + 2-Hydroxy-5-carboxymethylmuconate-Semialdehyde  (cytosol)
   Genes: WP_076784103.1

3. 4 carboxy 2 hydroxymuconate 6 semialdehyde dehydrogenase, EC 1.2.1.60
   H2O + Nicotinamide adenine dinucleotide + 2-Hydroxy-5-carboxymethylmuconate-Semialdehyde → 2 H+ + Nicotinamide adenine dinucleotide - reduced + 5-Carboxymethyl-2-hydroxymuconate  (cytosol)

4. 5 carboxymethyl 2 hydroxymuconate delta isomerase, EC 5.3.3.10
   5-Carboxymethyl-2-hydroxymuconate → 5-Carboxy-2-oxohept-3-enedioate  (cytosol)

5. 5 carboxy 2 oxohept 3 enedioate decarboxylation
   H+ + 5-Carboxy-2-oxohept-3-enedioate → CO2 + 2-Hydroxyhepta-2-4-dienedioate  (cytosol)
   Genes: WP_076781858.1